Organism: Siminovitchia acidinfaciens. Proteins placed by automatic annotation (unreviewed entries).

Sub-pathway: GMP from XMP (L-Gln route)
Step 1 of 1: GMP synthase (glutamine-hydrolyzing) (EC 6.3.5.2). Genes: guaA (D4T97_018395, A0A429XU99)
  XMP + L-glutamine + ATP + H2O = GMP + L-glutamate + AMP + diphosphate + 2 H(+) [RHEA:11680]

Pathway: GMP biosynthesis (purine metabolism) in Siminovitchia acidinfaciens.
